# Lysine degradation - Corynebacterium uberis
KEGG pathway cuw00310
Organism: Corynebacterium uberis (Prokaryotes > Bacteria > Actinomycetota > Corynebacterium)
The steps and any description are KEGG's general ones. This genome's genes are matched to them by orthology.
Only part of this genome's gene assignments is listed here.
Class: Metabolism > Amino acid metabolism

## Reactions
5-Oxopentanoate <=> Glutarate. 5-Oxopentanoate + NAD+ + H2O <=> Glutarate + NADH + H+ (R02401, EC 1.2.1.20). Catalysed by succinate-semialdehyde dehydrogenase / glutarate-semialdehyde dehydrogenase: LH390_00225, LH390_02715, LH390_08680.
Glutaryl-CoA => Crotonoyl-CoA. Glutaryl-CoA + Electron-transferring flavoprotein <=> Crotonoyl-CoA + Reduced electron-transferring flavoprotein + CO2 (R02488, EC 1.3.8.6). Catalysed by glutaryl-CoA dehydrogenase: LH390_08875.
Enzyme N6-(dihydrolipoyl)lysine => Enzyme N6-(lipoyl)lysine. Enzyme N6-(dihydrolipoyl)lysine + NAD+ <=> Enzyme N6-(lipoyl)lysine + NADH + H+ (R07618, EC 1.8.1.4). Catalysed by dihydrolipoyl dehydrogenase: lpdA (LH390_01130).
